# External stimuli response > light > red/far red light > phytochrome-mediated agravitropism > regulator (GIL1)

Organism: Petunia axillaris
Source: MapMan bin assignment (PLAZA 5.0)

Genes assigned to this bin (2):
- Peaxi162Scf00369g00005
- Peaxi162Scf00369g00015

Identifier: 26.1.1.8.1
Parent bin: External stimuli response > light > red/far red light > phytochrome-mediated agravitropism
